Arginine biosynthesis - Methanosarcina sediminis Mfa9
KEGG pathway msds00220
Organism: Methanosarcina sediminis Mfa9
The steps and any description are KEGG's general ones. This genome's genes are matched to them by orthology.
Only part of this genome's gene assignments is listed here.
Class: Metabolism > Amino acid metabolism

## Reactions
N-Acetyl-L-glutamate => N-Acetyl-L-glutamate 5-phosphate. ATP + N-Acetyl-L-glutamate <=> ADP + N-Acetyl-L-glutamate 5-phosphate (R02649, EC 2.7.2.8). Catalysed by acetylglutamate kinase: argB (ACSAZK_09350).
N-Acetyl-L-glutamate 5-phosphate => N-Acetyl-L-glutamate 5-semialdehyde. N-Acetyl-L-glutamate 5-semialdehyde + Orthophosphate + NADP+ <=> N-Acetyl-L-glutamate 5-phosphate + NADPH + H+ (R03443, EC 1.2.1.38). Catalysed by N-acetyl-gamma-glutamyl-phosphate reductase: argC (ACSAZK_14515).
N-(L-Arginino)succinate => L-Arginine + Fumarate. N-(L-Arginino)succinate <=> Fumarate + L-Arginine (R01086, EC 4.3.2.1). Catalysed by argininosuccinate lyase: argH (ACSAZK_05655).
L-Glutamine => Carbamoyl phosphate. 2 ATP + L-Glutamine + HCO3- + H2O <=> 2 ADP + Orthophosphate + L-Glutamate + Carbamoyl phosphate (R00575, EC 6.3.5.5). Catalysed by carbamoyl-phosphate synthase large subunit: carB (ACSAZK_17935); carbamoyl-phosphate synthase small subunit: carA (ACSAZK_17940).
L-Glutamine => Ammonia. L-Glutamine + H2O <=> L-Glutamate + Ammonia (R00256, EC 6.3.5.5). Catalysed by carbamoyl-phosphate synthase large subunit: carB; carbamoyl-phosphate synthase small subunit: carA.
